Biotin Metabolism (SMP0643974)

Organism: Helicobacter pullorum MIT 98-5489
Category: Metabolite Pathway / Metabolic
Propagated by homology from SMP0000785

Description:
Biotin (vitamin H or vitamin B7) is the essential cofactor of biotin-dependent carboxylases, such as pyruvate carboxylase and acetyl-CoA carboxylase. In E. coli and many organisms, pimelate thioester is derived from malonyl-ACP. The pathway starts with a malonyl-[acp] interacting with S-adenosylmethionine through a biotin synthesis protein BioC resulting in an S-adenosylhomocysteine and a malonyl-[acp] methyl ester. The latter compound is then involved in the synthesis of a 3-ketoglutaryl-[acp] methyl ester through a 3-oxoacyl-[acyl-carrier-protein] synthase. The compound 3-ketoglutaryl-[acp] methyl ester is reduced by a NADPH-mediated 3-oxoacyl-[acyl-carrier-protein] reductase resulting in a 3R-hydroxyglutaryl-[acp] methyl ester. It is then dehydrated through a (3R)-hydroxymyristoyl-[acp] dehydratase producing an enoylglutaryl-[acp] methyl ester. enoylglutaryl-[acp] methyl ester is then reduced through an NADPH mediated enoyl-acp-reductase [NADH] resulting in a glutaryl-[acp] methyl ester. Continuing, glutaryl-[acp] methyl ester interacts with a malonyl-[acp] through a 3-oxoacyl-[acp] synthase 2 resulting in a 3-ketopimeloyl [acp] methyl ester then is further reduced through an NADPH 3-oxoacyl [acp] reductase producing a 3-hydroxypimeloyl-[acp] methyl ester and then dehydrated by (3R)-hydroxymyristoyl-[acp] dehydratase to produce an enoylpimeloyl-[acp] methyl ester. The product is then reduced by an NADPH-dependent enoyl-[acp]reductase resulting in a pimeloyl-[acp] methyl ester. Reacting with water through a carboxylesterase, pimeloyl-[acp] methyl ester is converted into a pimeloyl-[acp] and a methanol. The pimeloyl-acp reacts with L-alanine through an 8-amino-7-oxononanoate synthase resulting in 8-amino-7-oxononanoate which in turn reacts with S-adenosylmethionine through a 7,8-diaminonanoate transaminase resulting in an S-adenosyl-4-methylthio-2-oxobutanoate and 7,8-diaminononanoate. The latter compound is then dephosphorylated through a dethiobiotin synthetase resulting in a dethiobiotin. This compound interacts with a sulfurated[sulfur carrier), a hydrogen ion, and an S-adenosylmethionine through a biotin synthase to produce biotin and releasing L-methionine and a 5-deoxyadenosine. Finally, biotin is then metabolized by a bifunctional protein resulting in pyrophosphate and biotinyl-5-AMP which in turn reacts with the same protein (bifunctional protein birA resulting in a biotin carboxyl carrying protein. This product then enters fatty acid biosynthesis.

Proteins:
Methyltransferase; 3-oxoacyl-[acyl-carrier-protein] reductase; Enoyl-[acyl-carrier-protein] reductase [NADH]; 8-amino-7-oxononanoate synthase; ATP-dependent dethiobiotin synthetase BioD; Biotin synthase

Genes in the diagram:
HPMG_00395, fabG, HPMG_00591

Compounds and other labels in the diagram:
3-Hydroxypimeloyl-[acp] methyl ester ; 3-Ketoglutaryl-[acp] methyl ester ; 3-Ketopimeloyl-[acp] methyl ester; 5'-Deoxyadenosine; 7,8-Diaminononanoate; 8-amino-7-oxononanoic acid; a 3R-hydroxyglutaryl-[acp] methyl ester; Adenosine diphosphate; Adenosine monophosphate; Adenosine triphosphate; a holo-[acyl-carrier protein]; a malonyl-[acp]; a malonyl-[acp] methyl ester; an enoylpimeloyl-[acp] methyl ester; a pimeloyl-[acp]; a pimeloyl-[acp] methyl ester; Apo-[carboxylase]; a sulfurated [sulfur carrier]; Biotin; Biotin-Carboxyl Carrying Protein; Biotinyl-5'-AMP; Carbon dioxide; Dethiobiotin; diphosphate; Enoylglutaryl-[acp] methyl ester ; Fatty acid; Glutaryl-[acp] methyl ester ; Hydrogen Ion; L-Alanine; L-Methionine; Methanol; NADP; NADPH; Phosphate; S-Adenosyl-4-methylthio-2-oxobutanoate; S-Adenosylhomocysteine; S-Adenosylmethionine; Water

Reactions among these elements:
1. 3-Ketopimeloyl-[acp] methyl ester + NADPH + Hydrogen Ion => NADP + 3-Hydroxypimeloyl-[acp] methyl ester ; catalysed by 3-oxoacyl-[acyl-carrier-protein] reductase
2. 3-Ketoglutaryl-[acp] methyl ester  + NADPH + Hydrogen Ion => NADP + a 3R-hydroxyglutaryl-[acp] methyl ester; catalysed by 3-oxoacyl-[acyl-carrier-protein] reductase
3. a pimeloyl-[acp] + L-Alanine => Carbon dioxide + a holo-[acyl-carrier protein] + 8-amino-7-oxononanoic acid; catalysed by 8-amino-7-oxononanoate synthase
4. Dethiobiotin + 2 S-Adenosylmethionine + 2 Hydrogen Ion + a sulfurated [sulfur carrier] => Biotin + 2 L-Methionine + 2 5'-Deoxyadenosine; catalysed by biotin synthase